Mismatch repair - Bacillus pseudomycoides 219298
KEGG pathway bmyc03430
Organism: Bacillus pseudomycoides 219298 (Prokaryotes > Bacteria > Bacilli > Bacillus)
The steps and any description are KEGG's general ones. This genome's genes are matched to them by orthology.
Class: Genetic Information Processing > Replication and repair

DNA mismatch repair (MMR) is a highly conserved biological pathway that plays a key role in maintaining genomic stability. MMR corrects DNA mismatches generated during DNA replication, thereby preventing mutations from becoming permanent in dividing cells. MMR also suppresses homologous recombination and was recently shown to play a role in DNA damage signaling. Defects in MMR are associated with genome-wide instability, predisposition to certain types of cancer including HNPCC, resistance to certain chemotherapeutic agents, and abnormalities in meiosis and sterility in mammalian systems. The Escherichia coli MMR pathway has been extensively studied and is well characterized. In E. coli, the mismatch-activated MutS-MutL-ATP complex licenses MutH to incise the nearest unmethylated GATC sequence. UvrD and an exonuclease generate a gap. This gap is filled by pol III and DNA ligase. The GATC sites are then methylated by Dam. Several human MMR proteins have been identified based on their homology to E. coli MMR proteins. These include human homologs of MutS and MutL. Although E. coli MutS and MutL proteins are homodimers, human MutS and MutL homologs are heterodimers. The role of hemimethylated dGATC sites as a signal for strand discrimination is not conserved from E. coli to human. Human MMR is presumed to be nick-directed in vivo, and is thought to discriminate daughter and template strands using a strand-specific nick.

Genes:
- mutS (DJ92_812): DNA mismatch repair protein MutS [K03555]
- DJ92_1636: MutS2 family protein [K07456]
- DJ92_464: mutS domain V family protein [K07456]
- mutL (DJ92_811): DNA mismatch repair protein mutL [K03572]
- pcrA (DJ92_2933): ATP-dependent DNA helicase PcrA [K03657; EC 5.6.2.4]
- DJ92_3854: hypothetical protein [K03657; EC 5.6.2.4]
- DJ92_5285: phoH-like family protein [K03657; EC 5.6.2.4]
- helD (DJ92_5371): helicase IV [K03657; EC 5.6.2.4]
- xseA (DJ92_1281): exodeoxyribonuclease VII, large subunit [K03601; EC 3.1.11.6]
- xseB (DJ92_1280): exodeoxyribonuclease VII, small subunit [K03602; EC 3.1.11.6]
- recJ (DJ92_1508): single-stranded-DNA-specific exonuclease RecJ [K07462; EC 3.1.-.-]
- ssb (DJ92_2568): single-stranded DNA-binding protein ssb [K03111]
- ssb (DJ92_4738): single-stranded DNA-binding protein ssb [K03111]
- ssb (DJ92_5658): single-stranded DNA-binding protein ssb [K03111]
- dnaE (DJ92_1690): DNA polymerase III, alpha subunit [K02337; EC 2.7.7.7]
- polC (DJ92_905): DNA polymerase III, alpha subunit, Gram-positive type [K03763; EC 2.7.7.7]
- dnaN (DJ92_2585): DNA polymerase III, beta subunit [K02338; EC 2.7.7.7]
- dnaX (DJ92_2608): DNA polymerase III, subunit gamma and tau [K02343; EC 2.7.7.7]
- holA (DJ92_1428): DNA polymerase III, delta subunit [K02340; EC 2.7.7.7]
- holB (DJ92_2622): DNA polymerase III, delta' subunit [K02341; EC 2.7.7.7]
- DJ92_585: exonuclease, DNA polymerase III, epsilon subunit family domain protein [K02342; EC 2.7.7.7]
- ligA (DJ92_2934): DNA ligase, NAD-dependent [K01972; EC 6.5.1.2]
